# Non-homologous end-joining - Croceibacterium atlanticum
KEGG pathway aay03450
Organism: Croceibacterium atlanticum (Prokaryotes > Bacteria > Alphaproteobacteria > Croceibacterium)
Projected from a reference pathway through KEGG orthologs, so not all of it need apply to this organism.
Class: Genetic Information Processing > Replication and repair

Genes
ykoV (WYH_02745): putative DNA repair protein YkoV [K10979]
ykoU (WYH_02746): putative ATP-dependent DNA ligase YkoU [K01971; EC 6.5.1.1]
